# Sulfur relay system - Draconibacterium orientale
KEGG pathway dori04122
Organism: Draconibacterium orientale (Prokaryotes > Bacteria > Bacteroidota > Draconibacterium)
The steps and any description are KEGG's general ones. This genome's genes are matched to them by orthology.
Class: Genetic Information Processing > Folding, sorting and degradation

[Interactions and regulation (reference wiring, genes placed by orthology)]
  FH5T_21140 [moaD] binds FH5T_21150 [moeZR].
  FH5T_21140 [moaD] activates FH5T_21145 [MOCS2B].

[Genes]
  mnmA (FH5T_07800): tRNA 2-thiouridylase [K00566; EC 2.8.1.13]
  FH5T_09855: thiouridylase [K00566; EC 2.8.1.13]
  FH5T_21145: molybdopterin converting factor [K03635; EC 2.8.1.12]
  FH5T_21140: sulfur-carrier protein [K03636]
  moaC (FH5T_16905): molybdenum cofactor biosynthesis protein MoaC [K03637; EC 4.6.1.17]
  FH5T_16910: molybdenum cofactor biosynthesis protein MoeA [K03639; EC 4.1.99.22]
  FH5T_21135: GTP cyclohydrolase [K03639; EC 4.1.99.22]
  FH5T_16900: molybdenum cofactor synthesis protein [K03831; EC 2.7.7.75]
  FH5T_21150: thiamine biosynthesis protein ThiF [K21147; EC 2.7.7.80, 2.7.7.-, 2.8.1.11, 2.8.1.-]
